Pathway: Lysine degradation - Oceanisphaera profunda
KEGG pathway opf00310
Organism: Oceanisphaera profunda (Prokaryotes > Bacteria > other Gammaproteobacteria > Oceanisphaera)
Genes are placed on KEGG's reference pathway by orthology. The organism may not use every step.
Class: Metabolism > Amino acid metabolism

Reactions:
  5-Oxopentanoate <=> Glutarate. 5-Oxopentanoate + NAD+ + H2O <=> Glutarate + NADH + H+ (R02401, EC 1.2.1.20). Catalysed by succinate-semialdehyde dehydrogenase / glutarate-semialdehyde dehydrogenase: gabD (CBP31_06880).
  Crotonoyl-CoA => (S)-3-Hydroxybutanoyl-CoA. (S)-3-Hydroxybutanoyl-CoA <=> Crotonoyl-CoA + H2O (R03026, EC 4.2.1.17). Catalysed by 3-hydroxyacyl-CoA dehydrogenase / enoyl-CoA hydratase / 3-hydroxybutyryl-CoA epimerase: CBP31_01210; 3-hydroxyacyl-CoA dehydrogenase / enoyl-CoA hydratase / 3-hydroxybutyryl-CoA epimerase / enoyl-CoA isomerase: CBP31_07110.
  (S)-3-Hydroxybutanoyl-CoA <=> Acetoacetyl-CoA. (S)-3-Hydroxybutanoyl-CoA + NAD+ <=> Acetoacetyl-CoA + NADH + H+ (R01975, EC 1.1.1.35). Catalysed by 3-hydroxyacyl-CoA dehydrogenase / enoyl-CoA hydratase / 3-hydroxybutyryl-CoA epimerase: CBP31_01210; 3-hydroxyacyl-CoA dehydrogenase / enoyl-CoA hydratase / 3-hydroxybutyryl-CoA epimerase / enoyl-CoA isomerase: CBP31_07110.
  Acetoacetyl-CoA => Acetyl-CoA. 2 Acetyl-CoA <=> CoA + Acetoacetyl-CoA (R00238, EC 2.3.1.9). Catalysed by acetyl-CoA C-acetyltransferase: CBP31_01820, CBP31_04645.
  2-Oxoadipate => (R)-2-Hydroxyglutarate. 2-Oxoadipate + Oxygen <=> (R)-2-Hydroxyglutarate + CO2 (R13011, EC 1.13.11.93). Catalysed by 2-oxoadipate dioxygenase/decarboxylase: CBP31_13210.
  (R)-2-Hydroxyglutarate <=> 2-Oxoglutarate (R13036, EC 1.1.-.-). Catalysed by (R)-2-hydroxyglutarate dehydrogenase: CBP31_03665.
  [Dihydrolipoyllysine-residue succinyltransferase] S-glutaryldihydrolipoyllysine => Glutaryl-CoA. Glutaryl-CoA + Enzyme N6-(dihydrolipoyl)lysine <=> CoA + [Dihydrolipoyllysine-residue succinyltransferase] S-glutaryldihydrolipoyllysine (R02571, EC 2.3.1.61). Catalysed by 2-oxoglutarate dehydrogenase E2 component (dihydrolipoamide succinyltransferase): CBP31_01995.
  Enzyme N6-(dihydrolipoyl)lysine => Enzyme N6-(lipoyl)lysine. Enzyme N6-(dihydrolipoyl)lysine + NAD+ <=> Enzyme N6-(lipoyl)lysine + NADH + H+ (R07618, EC 1.8.1.4). Catalysed by dihydrolipoyl dehydrogenase: CBP31_04420, CBP31_04785.
